Chorismate biosynthesis in Methanolobus halotolerans

Class: Metabolic intermediate biosynthesis. Proteins placed by automatic annotation (unreviewed entries).

Sub-pathway: chorismate from D-erythrose 4-phosphate and phosphoenolpyruvate
Step 3 of 7: 3-dehydroquinate dehydratase (EC 4.2.1.10). Genes: aroD (CUN85_05420, A0A4E0PWF2)
  3-dehydroquinate = 3-dehydroshikimate + H2O [RHEA:21096]
Step 4 of 7: shikimate dehydrogenase (NADP(+)) (EC 1.1.1.25). Genes: aroE (CUN85_05425, A0A4E0R0F4)
  shikimate + NADP(+) = 3-dehydroshikimate + NADPH + H(+) [RHEA:17737]
Step 5 of 7: shikimate kinase (EC 2.7.1.71). Genes: aroK (CUN85_09695, A0A4E0PVV9)
  shikimate + ATP = 3-phosphoshikimate + ADP + H(+) [RHEA:13121]
Step 6 of 7: 3-phosphoshikimate 1-carboxyvinyltransferase (EC 2.5.1.19). Genes: aroA (CUN85_01085, A0A4E0Q0E8)
  3-phosphoshikimate + phosphoenolpyruvate = 5-O-(1-carboxyvinyl)-3-phosphoshikimate + phosphate [RHEA:21256]
Step 7 of 7: chorismate synthase (EC 4.2.3.5). Genes: aroC (CUN85_08780, A0A4E0PWD9)
  5-O-(1-carboxyvinyl)-3-phosphoshikimate = chorismate + phosphate [RHEA:21020]
